Organism: Agromyces tardus. Proteins placed by automatic annotation (unreviewed entries).

Sub-pathway: dUMP from dCTP
Step 1 of 1: dCTP deaminase (dUMP-forming) (EC 3.5.4.30). Genes: dcd (EDM22_08265, A0A3M8AFW9)
  dCTP + 2 H2O = dUMP + NH4(+) + diphosphate [RHEA:19205]

Sub-pathway: dUMP from dCTP (dUTP route)
Step 2 of 2: dUTP diphosphatase (EC 3.6.1.23). Genes: dut (EDM22_07015, A0A3M8AGY1)
  dUTP + H2O = dUMP + diphosphate + H(+) [RHEA:10248]

Pathway: dUMP biosynthesis (pyrimidine metabolism) in Agromyces tardus.
